# Carbapenem biosynthesis - Kitasatospora cathayae
KEGG pathway kch00332
Organism: Kitasatospora cathayae (Prokaryotes > Bacteria > Actinomycetota > Kitasatospora)
Derived from the reference map by orthology, which does not show that the pathway is active here.
Only part of this genome's gene assignments is listed here.
Class: Metabolism > Biosynthesis of other secondary metabolites

Carbapenems are broad-spectrum beta-lactam antibiotics, which are often considered as the antibiotics of last resort. A naturally occurring carbapenem, thienamycin, was first discovered in Streptomyces cattleya. This diagram shows how a simple carbapenem, carbapenem-3-carboxylate, is synthesized from malonyl-CoA and pyrroline-5-carboxylate. For structurally complex carbapenems, such as thienamycin, olivanic acid, epi-thienamycin and carbapenems of the OA-6129 group, uncertainty remains about the mechanism and timing for the inversion of the C-5 carbapenam bridgehead, the desaturation of the C-2/C-3 bond and the attachment of the C-2 and C-6 side chains.

## Reactions
- L-Glutamate => L-Glutamyl 5-phosphate. ATP + L-Glutamate <=> ADP + L-Glutamyl 5-phosphate (R00239, EC 2.7.2.11). Catalysed by glutamate 5-kinase: proB (O1G21_25695).
